L-methionine biosynthesis via de novo pathway in Thermovirga lienii DSM 17291

Class: Amino-acid biosynthesis. Proteins placed by automatic annotation (unreviewed entries).

Sub-pathway: L-homoserine from L-aspartate
Step 1 of 3: aspartate kinase (EC 2.7.2.4). Genes: Tlie_0591 (G7V8G4)
  L-aspartate + ATP = 4-phospho-L-aspartate + ADP [RHEA:23776]
Step 2 of 3: aspartate-semialdehyde dehydrogenase (EC 1.2.1.11). Genes: asd (Tlie_0592, G7V8G5)
  L-aspartate 4-semialdehyde + phosphate + NADP(+) = 4-phospho-L-aspartate + NADPH + H(+) [RHEA:24284]
Step 3 of 3: homoserine dehydrogenase (EC 1.1.1.3). Genes: Tlie_1159 (G7V5A7), Tlie_1552 (G7V7F8), Tlie_0421 (G7V7J4)
  L-homoserine + NADP(+) = L-aspartate 4-semialdehyde + NADPH + H(+) [RHEA:15761]

Sub-pathway: L-methionine from L-homocysteine (MetH route)
Step 1 of 1: methionine synthase (EC 2.1.1.13). Genes: Tlie_0291 (G7V6S1)
  (6S)-5-methyl-5,6,7,8-tetrahydrofolate + L-homocysteine = (6S)-5,6,7,8-tetrahydrofolate + L-methionine [RHEA:11172]

Sub-pathway: O-acetyl-L-homoserine from L-homoserine
Step 1 of 1: homoserine O-acetyltransferase (EC 2.3.1.31). Genes: metXA (Tlie_0168, G7V685)
  L-homoserine + acetyl-CoA = O-acetyl-L-homoserine + CoA [RHEA:13701]
